# Chromatin organisation > DNA methylation > RNA-independent DNA methylation

Organism: Beta vulgaris subsp. vulgaris
Source: MapMan bin assignment (MapMan store resource 534)

Chromatin organisation > DNA methylation > RNA-independent DNA methylation > chromatin remodeling factor (DDM1) (1):
- bv6_137420_meyt

Chromatin organisation > DNA methylation > RNA-independent DNA methylation > DNA methyltransferase (MET) (1):
bv8_198470_dncf

Chromatin organisation > DNA methylation > RNA-independent DNA methylation > regulatory cofactor (ORTH/VIM) (1):
- bv_006020_syfo

Chromatin organisation > DNA methylation > RNA-independent DNA methylation > DNA chromomethylase (CMT) (4):
bv3_050080_yren, bv4_071490_ewph, bv5_107290_hfen, bv_003270_tkam

Chromatin organisation > DNA methylation > RNA-independent DNA methylation > ASI1-AIPP1-EDM2 chromatin silencing regulator complex (7):
- bv9_220220_yhtg
- bv5_105010_uwhi
- bv4_089610_pcnd
- bv5_121810_corx
- bv8_189870_jzfg
- bv5_118610_psgn
- bv3_066930_ftiy

Chromatin organisation > DNA methylation > RNA-independent DNA methylation > BRAT1-BRP1 anti-silencing regulator complex (2):
- bv3_056980_gxhw
- bv4_086510_dekr

Chromatin organisation > DNA methylation > RNA-independent DNA methylation > BAH-PHD-CPL chromatin silencing regulator complex (6):
- bv5_122990_udpt
- bv8_183610_cnzg
- bv3_060220_zjsy
- bv3_049510_xdnw
- bv5_106030_izde
- bv8_188610_mfze

Identifier: 12.5.2
Parent bin: Chromatin organisation > DNA methylation
Child terms with annotated genes: Chromatin organisation > DNA methylation > RNA-independent DNA methylation > chromatin remodeling factor (DDM1) (1); Chromatin organisation > DNA methylation > RNA-independent DNA methylation > DNA methyltransferase (MET) (1); Chromatin organisation > DNA methylation > RNA-independent DNA methylation > regulatory cofactor (ORTH/VIM) (1); Chromatin organisation > DNA methylation > RNA-independent DNA methylation > DNA chromomethylase (CMT) (4); Chromatin organisation > DNA methylation > RNA-independent DNA methylation > ASI1-AIPP1-EDM2 chromatin silencing regulator complex (7); Chromatin organisation > DNA methylation > RNA-independent DNA methylation > BRAT1-BRP1 anti-silencing regulator complex (2); Chromatin organisation > DNA methylation > RNA-independent DNA methylation > BAH-PHD-CPL chromatin silencing regulator complex (6)
